# Styrene degradation - Labilithrix luteola
KEGG pathway llu00643
Organism: Labilithrix luteola (Prokaryotes > Bacteria > Myxococcota > Labilithrix)
Genes are placed on KEGG's reference pathway by orthology. The organism may not use every step.
Only part of this genome's gene assignments is listed here.
Class: Metabolism > Xenobiotics biodegradation and metabolism

Reactions
- Homogentisate => 4-Maleylacetoacetate. Homogentisate + Oxygen <=> 4-Maleylacetoacetate (R02519, EC 1.13.11.5). Catalysed by homogentisate 1,2-dioxygenase: AKJ09_10279.
- 4-Fumarylacetoacetate => Fumarate + Acetoacetate. Acetoacetate + Fumarate <=> 4-Fumarylacetoacetate + H2O (R01364, EC 3.7.1.2). Catalysed by fumarylacetoacetate (FAA) hydrolase: AKJ09_10280.
- Acrylic acid => Propenoyl-CoA. Acetyl-CoA + Acrylic acid <=> Acetate + Propenoyl-CoA (R05509, EC 2.8.3.12). Catalysed by glutaconate CoA-transferase, subunit A: AKJ09_03008; glutaconate CoA-transferase, subunit B: AKJ09_03009.
